# Chlorocyclohexane and chlorobenzene degradation - Allostella vacuolata
KEGG pathway svc00361
Organism: Allostella vacuolata (Prokaryotes > Bacteria > Alphaproteobacteria > Allostella)
Genes are placed on KEGG's reference pathway by orthology. The organism may not use every step.
Class: Metabolism > Xenobiotics biodegradation and metabolism

Reactions:
- 2,5-Dichloro-carboxymethylenebut-2-en-4-olide => 2,5-Dichloro-4-oxohex-2-enedioate. 2,5-Dichloro-carboxymethylenebut-2-en-4-olide + H2O <=> 2,5-Dichloro-4-oxohex-2-enedioate (R06835, EC 3.1.1.45). Catalysed by carboxymethylenebutenolidase: STVA_13720, STVA_53180, STVA_07930, STVA_44270, STVA_51270.
- Chloroacetic acid => Glycolate. Chloroacetic acid + H2O <=> Glycolate + Hydrochloric acid (R05287, EC 3.8.1.2, 3.8.1.3). Catalysed by 2-haloacid dehalogenase: STVA_23560, STVA_32400, STVA_54020, STVA_15420; haloacetate dehalogenase: STVA_27330.
- cis-2-Chloro-4-carboxymethylenebut-2-en-1,4-olide => 2-Chloromaleylacetate. cis-2-Chloro-4-carboxymethylenebut-2-en-1,4-olide + H2O <=> 2-Chloromaleylacetate (R05511, EC 3.1.1.45). Catalysed by carboxymethylenebutenolidase: STVA_13720, STVA_53180, STVA_07930, STVA_44270, STVA_51270.
- trans-4-Carboxymethylenebut-2-en-4-olide => 2-Maleylacetate. trans-4-Carboxymethylenebut-2-en-4-olide + H2O <=> 2-Maleylacetate (R06838, EC 3.1.1.45). Catalysed by carboxymethylenebutenolidase: STVA_13720, STVA_53180, STVA_07930, STVA_44270, STVA_51270.
- 2,4-Dichlorophenoxyacetate => 2,4-Dichlorophenol. 2,4-Dichlorophenoxyacetate + 2-Oxoglutarate + Oxygen <=> 2,4-Dichlorophenol + Glyoxylate + Succinate + CO2 (R05419, EC 1.14.11.-). Catalysed by 2,4-dichlorophenoxyacetate dioxygenase: tfdA_1 (STVA_09950), tfdA_2 (STVA_18050), tfdA_3 (STVA_25650).
- 4-Chlorophenoxyacetate => 4-Chlorophenol. 4-Chlorophenoxyacetate + 2-Oxoglutarate + Oxygen <=> 4-Chlorophenol + Glyoxylate + Succinate + CO2 (R05493, EC 1.14.11.-). Catalysed by 2,4-dichlorophenoxyacetate dioxygenase: tfdA_1, tfdA_2, tfdA_3.
- cis-4-Carboxymethylenebut-2-en-4-olide => 2-Maleylacetate. cis-4-Carboxymethylenebut-2-en-4-olide + H2O <=> 2-Maleylacetate (R03893, EC 3.1.1.45). Catalysed by carboxymethylenebutenolidase: STVA_13720, STVA_53180, STVA_07930, STVA_44270, STVA_51270.
- 3-Chloro-cis,cis-muconate => Protoanemonin. 3-Chloro-cis,cis-muconate <=> Protoanemonin + Hydrochloric acid + CO2 (R05390, EC 5.5.1.1). Catalysed by muconate cycloisomerase: STVA_06510.
- Protoanemonin => cis-Acetylacrylate. Protoanemonin + H2O <=> cis-Acetylacrylate (R05510, EC 3.1.1.45). Catalysed by carboxymethylenebutenolidase: STVA_13720, STVA_53180, STVA_07930, STVA_44270, STVA_51270.
- 4-Chlorocatechol => 5-Chloro-2-hydroxymuconic semialdehyde. 4-Chlorocatechol + Oxygen <=> 5-Chloro-2-hydroxymuconic semialdehyde (R05406, EC 1.13.11.2). Catalysed by catechol 2,3-dioxygenase: STVA_42970.
- 2,3,5-Trichlorodienelactone => 2,3,5-Trichloromaleylacetate. 2,3,5-Trichlorodienelactone + H2O <=> 2,3,5-Trichloromaleylacetate (R09136, EC 3.1.1.45). Catalysed by carboxymethylenebutenolidase: STVA_13720, STVA_53180, STVA_07930, STVA_44270, STVA_51270.
